Pentose phosphate pathway in Flavobacterium suncheonense GH29 5 DSM 17707
Subsystem of EMBL GEMs Flavobacterium suncheonense GH29 5 DSM 17707, a genome-scale metabolic model of Flavobacterium suncheonense GH29 5 DSM 17707. It holds 7 reactions and 7 genes.
The model file names no subsystems; reactions are grouped by the subsystem or pathway that their identifiers have in BiGG, VMH, KEGG or MetaCyc, so a group may be only a fragment of its pathway.

- Alpha-D-Ribose 5-phosphate <=> D-Ribulose 5-phosphate in the cytosol. Ribose-5-phosphate isomerase (EC 5.3.1.6), encoded by WP_026980589.1.
- D-Ribulose 5-phosphate <=> D-Xylulose 5-phosphate in the cytosol. Ribulose 5-phosphate 3-epimerase (EC 5.1.3.1), encoded by WP_026979543.1.
- Alpha-D-Ribose 5-phosphate + D-Xylulose 5-phosphate <=> Glyceraldehyde 3-phosphate + Sedoheptulose 7-phosphate in the cytosol. Transketolase (EC 2.2.1.1), encoded by WP_026979258.1 and WP_026979260.1.
- Glyceraldehyde 3-phosphate + Sedoheptulose 7-phosphate <=> D-Erythrose 4-phosphate + D-Fructose 6-phosphate in the cytosol. Transaldolase (EC 2.2.1.2), encoded by WP_026981485.1.
- Sedoheptulose 1,7-bisphosphate <=> Dihydroxyacetone phosphate + D-Erythrose 4-phosphate in the cytosol. Sedoheptulose 1,7-bisphosphate D-glyceraldehyde-3-phosphate-lyase (EC 4.1.2.13), encoded by WP_026980808.1.
- D-Erythrose 4-phosphate + D-Xylulose 5-phosphate <=> D-Fructose 6-phosphate + Glyceraldehyde 3-phosphate in the cytosol. Transketolase (EC 2.2.1.1), encoded by WP_026979258.1 and WP_026979260.1.
- ATP + Sedoheptulose 7-phosphate => ADP + H+ + Sedoheptulose 1,7-bisphosphate in the cytosol. Phosphofructokinase (s7p) (EC 2.7.1.11), encoded by WP_026981625.1.

Genes: WP_026980808.1, WP_026981625.1, WP_026979543.1, WP_026980589.1, WP_026981485.1, WP_026979258.1, WP_026979260.1